Pathway: Exopolysaccharide biosynthesis - Anoxybacteroides amylolyticum
KEGG pathway aamy00543
Organism: Anoxybacteroides amylolyticum (Prokaryotes > Bacteria > Bacilli > Anoxybacteroides)
Genes are placed on KEGG's reference pathway by orthology. The organism may not use every step.
Class: Metabolism > Glycan biosynthesis and metabolism

Genes:
* GFC30_478: glycosyl transferase 4 family protein [K02851; EC 2.7.8.33, 2.7.8.35]
* cysE (GFC30_97): serine O-acetyltransferase [K00640; EC 2.3.1.30]
